Menaquinone biosynthesis in Desertihabitans brevis

Class: Quinol/quinone metabolism. Proteins placed by automatic annotation (unreviewed entries).

Sub-pathway: menaquinol from 1,4-dihydroxy-2-naphthoate
Step 1 of 2: 1,4-dihydroxy-2-naphthoate polyprenyltransferase (EC 2.5.1.74). Genes: menA (DT076_09390, A0A367YXC7)
  an all-trans-polyprenyl diphosphate + 1,4-dihydroxy-2-naphthoate + H(+) = a 2-demethylmenaquinol + CO2 + diphosphate [RHEA:26478]
Step 2 of 2: demethylmenaquinone methyltransferase (EC 2.1.1.163). Genes: menG (DT076_09470, A0A367YUV9)
  a 2-demethylmenaquinol + S-adenosyl-L-methionine = a menaquinol + S-adenosyl-L-homocysteine + H(+) [RHEA:42640]

Not placed at a step:
Member: o-succinylbenzoate synthase (EC 4.2.1.113). Genes: menC (DT076_09440, A0A367YVC4)
  (1R,6R)-6-hydroxy-2-succinyl-cyclohexa-2,4-diene-1-carboxylate = 2-succinylbenzoate + H2O [RHEA:10196]
Member: 2-succinyl-5-enolpyruvyl-6-hydroxy-3-cyclohexene-1-carboxylic-acid synthase (EC 2.2.1.9). Genes: menD (DT076_09445, A0A367YXK2)
  isochorismate + 2-oxoglutarate + H(+) = 5-enolpyruvoyl-6-hydroxy-2-succinyl-cyclohex-3-ene-1-carboxylate + CO2 [RHEA:25593]
Member: 1,4-dihydroxy-2-naphthoyl-CoA synthase (EC 4.1.3.36). Genes: menB (DT076_16250, A0A367YRQ9)
  2-succinylbenzoyl-CoA + H(+) = 1,4-dihydroxy-2-naphthoyl-CoA + H2O [RHEA:26562]
